Sphingolipid metabolism in Henningerozyma blattae
Subsystem of ecModel_batch_improved (Yeast-Species-GEMs, ec_Tetrapisispora_blattae_GEM), a genome-scale metabolic model of Henningerozyma blattae. It holds 82 reactions and 16 genes.

1. IPS phospholipase C, EC 3.1.4.-
   H2O + mannosylinositol phosphorylceramide A (C24) -> ceramide-1 (C24) + mannose-1D-myo-inositol 1-phosphate  (endoplasmic reticulum)
   Genes: I2GW24_TETBL

2. ceramide-1 hydroxylase (24C), EC 1.-.-.-
   ceramide-1 (C24) + H+ + NADPH + oxygen -> ceramide-2 (C24) + H2O + NADP(+)  (endoplasmic reticulum)
   Genes: I2GVD8_TETBL

3. dihydroceramidase, EC 3.5.1.-
   ceramide-2 (C24) -> lignoceric acid + phytosphingosine  (endoplasmic reticulum)
   Genes: I2GYT5_TETBL or I2H8F5_TETBL

4. dihydroceramidase, EC 3.5.1.-
   lignoceric acid + sphinganine -> ceramide-1 (C24)  (endoplasmic reticulum)
   Genes: I2GYT5_TETBL or I2H8F5_TETBL

5. dihydroceramidase (reversible), EC 3.5.1.-
   ceramide-1 (C24) -> lignoceric acid + sphinganine  (endoplasmic reticulum)
   Genes: I2GYT5_TETBL or I2H8F5_TETBL

6. phytoceramidase, EC 3.5.1.-
   lignoceric acid + phytosphingosine -> ceramide-2 (C24)  (endoplasmic reticulum)
   Genes: I2GYT5_TETBL or I2H8F5_TETBL

7. ceramide-1 synthase (24C), EC 2.3.1.24
   sphinganine + tetracosanoyl-CoA -> ceramide-1 (C24) + CoA + H+  (endoplasmic reticulum)
   Genes: (I2GZ25_TETBL and I2H283_TETBL) or (I2H8I7_TETBL and I2H283_TETBL)

8. ceramide-1 synthase (26C), EC 2.3.1.24
   hexacosanoyl-CoA + sphinganine -> ceramide-1 (C26) + CoA + H+  (endoplasmic reticulum)
   Genes: (I2GZ25_TETBL and I2H283_TETBL) or (I2H8I7_TETBL and I2H283_TETBL)

9. ceramide-1 hydroxylase (26C), EC 1.-.-.-
   ceramide-1 (C26) + H+ + NADPH + oxygen -> ceramide-2 (C26) + H2O + NADP(+)  (endoplasmic reticulum)
   Genes: I2GVD8_TETBL

10. dihydroceramidase, EC 3.5.1.-
   ceramide-2 (C26) -> cerotic acid + phytosphingosine  (endoplasmic reticulum)
   Genes: I2GYT5_TETBL or I2H8F5_TETBL

11. dihydroceramidase, EC 3.5.1.-
   cerotic acid + sphinganine -> ceramide-1 (C26)  (endoplasmic reticulum)
   Genes: I2GYT5_TETBL or I2H8F5_TETBL

12. dihydroceramidase (reversible), EC 3.5.1.-
   ceramide-1 (C26) -> cerotic acid + sphinganine  (endoplasmic reticulum)
   Genes: I2GYT5_TETBL or I2H8F5_TETBL

13. phytosphingosine synthesis, EC 1.-.-.-
   H+ + NADPH + oxygen + sphinganine -> H2O + NADP(+) + phytosphingosine  (endoplasmic reticulum)
   Genes: I2GVD8_TETBL

14. ceramide-2 synthase (24C), EC 2.3.1.24
   phytosphingosine + tetracosanoyl-CoA -> ceramide-2 (C24) + CoA + H+  (endoplasmic reticulum)
   Genes: (I2GZ25_TETBL and I2H283_TETBL) or (I2H8I7_TETBL and I2H283_TETBL)

15. ceramide-2 synthase (26C), EC 2.3.1.24
   hexacosanoyl-CoA + phytosphingosine -> ceramide-2 (C26) + CoA + H+  (endoplasmic reticulum)
   Genes: (I2GZ25_TETBL and I2H283_TETBL) or (I2H8I7_TETBL and I2H283_TETBL)

16. sphingolipid long chain base kinase (phytosphingosine), EC 2.7.1.91
   ATP + phytosphingosine -> ADP + H+ + phytosphingosine 1-phosphate  (endoplasmic reticulum)
   Genes: I2H6J0_TETBL or I2H4S0_TETBL

17. Phytosphingosine phosphate lyase, EC 4.1.2.27
   phytosphingosine 1-phosphate -> 2-hydroxyhexadecanal + O-phosphoethanolamine  (endoplasmic reticulum)
   Genes: I2GVD6_TETBL

18. sphingoid base-phosphate phosphatase (phytosphingosine 1-phosphate), EC 3.1.3.-
   H2O + phytosphingosine 1-phosphate -> phosphate + phytosphingosine  (endoplasmic reticulum)
   Genes: I2H3V8_TETBL or I2GZ18_TETBL

19. sphingolipid long chain base kinase (sphinganine), EC 2.7.1.91
   ATP + sphinganine -> ADP + H+ + sphinganine 1-phosphate  (endoplasmic reticulum)
   Genes: I2H6J0_TETBL or I2H4S0_TETBL

20. sphinganine phosphate lyase, EC 4.1.2.27
   sphinganine 1-phosphate -> hexadecanal + O-phosphoethanolamine  (endoplasmic reticulum)
   Genes: I2GVD6_TETBL

21. sphingoid base-phosphate phosphatase (sphinganine 1-phosphatase), EC 3.1.3.-
   H2O + sphinganine 1-phosphate -> phosphate + sphinganine  (endoplasmic reticulum)
   Genes: I2H3V8_TETBL or I2GZ18_TETBL

22. IPS phospholipase C, EC 3.1.4.-
   H2O + mannosylinositol phosphorylceramide A (C26) -> ceramide-1 (C26) + mannose-1D-myo-inositol 1-phosphate  (endoplasmic reticulum)
   Genes: I2GW24_TETBL

23. IPS phospholipase C, EC 3.1.4.-
   H2O + mannosylinositol phosphorylceramide B' (C24) -> ceramide-2' (C24) + mannose-1D-myo-inositol 1-phosphate  (endoplasmic reticulum)
   Genes: I2GW24_TETBL

24. IPS phospholipase C, EC 3.1.4.-
   H2O + mannosylinositol phosphorylceramide B' (C26) -> ceramide-2' (C26) + mannose-1D-myo-inositol 1-phosphate  (endoplasmic reticulum)
   Genes: I2GW24_TETBL

25. IPS phospholipase C, EC 3.1.4.-
   H2O + mannosylinositol phosphorylceramide B (C24) -> ceramide-2 (C24) + mannose-1D-myo-inositol 1-phosphate  (endoplasmic reticulum)
   Genes: I2GW24_TETBL

26. IPS phospholipase C, EC 3.1.4.-
   H2O + mannosylinositol phosphorylceramide B (C26) -> ceramide-2 (C26) + mannose-1D-myo-inositol 1-phosphate  (endoplasmic reticulum)
   Genes: I2GW24_TETBL

27. IPS phospholipase C, EC 3.1.4.-
   H2O + mannosylinositol phosphorylceramide C (C24) -> ceramide-3 (C24) + mannose-1D-myo-inositol 1-phosphate  (endoplasmic reticulum)
   Genes: I2GW24_TETBL

28. IPS phospholipase C, EC 3.1.4.-
   H2O + mannosylinositol phosphorylceramide C (C26) -> ceramide-3 (C26) + mannose-1D-myo-inositol 1-phosphate  (endoplasmic reticulum)
   Genes: I2GW24_TETBL

29. IPS phospholipase C, EC 3.1.4.-
   H2O + mannosylinositol phosphorylceramide D (C24) -> ceramide-4 (C24) + mannose-1D-myo-inositol 1-phosphate  (endoplasmic reticulum)
   Genes: I2GW24_TETBL

30. IPS phospholipase C, EC 3.1.4.-
   H2O + mannosylinositol phosphorylceramide D (C26) -> ceramide-4 (C26) + mannose-1D-myo-inositol 1-phosphate  (endoplasmic reticulum)
   Genes: I2GW24_TETBL

31. IPS phospholipase C, EC 3.1.4.-
   H2O + inositol phosphomannosylinositol phosphoceramide A (C24) -> ceramide-1 (C24) + mannose-(1D-myo-inositol 1-phosphate)2  (endoplasmic reticulum)
   Genes: I2GW24_TETBL

32. IPS phospholipase C, EC 3.1.4.-
   H2O + inositol phosphomannosylinositol phosphoceramide A (C26) -> ceramide-1 (C26) + mannose-(1D-myo-inositol 1-phosphate)2  (endoplasmic reticulum)
   Genes: I2GW24_TETBL

33. IPS phospholipase C, EC 3.1.4.-
   H2O + inositol phosphomannosylinositol phosphoceramide B' (C24) -> ceramide-2' (C24) + mannose-(1D-myo-inositol 1-phosphate)2  (endoplasmic reticulum)
   Genes: I2GW24_TETBL

34. IPS phospholipase C, EC 3.1.4.-
   H2O + inositol phosphomannosylinositol phosphoceramide B' (C26) -> ceramide-2' (C26) + mannose-(1D-myo-inositol 1-phosphate)2  (endoplasmic reticulum)
   Genes: I2GW24_TETBL

35. IPS phospholipase C, EC 3.1.4.-
   H2O + inositol phosphomannosylinositol phosphoceramide B (C24) -> ceramide-2 (C24) + mannose-(1D-myo-inositol 1-phosphate)2  (endoplasmic reticulum)
   Genes: I2GW24_TETBL

36. IPS phospholipase C, EC 3.1.4.-
   H2O + inositol phosphomannosylinositol phosphoceramide B (C26) -> ceramide-2 (C26) + mannose-(1D-myo-inositol 1-phosphate)2  (endoplasmic reticulum)
   Genes: I2GW24_TETBL

37. IPS phospholipase C, EC 3.1.4.-
   H2O + inositol phosphomannosylinositol phosphoceramide C (C24) -> ceramide-3 (C24) + mannose-(1D-myo-inositol 1-phosphate)2  (endoplasmic reticulum)
   Genes: I2GW24_TETBL

38. IPS phospholipase C, EC 3.1.4.-
   H2O + inositol phosphomannosylinositol phosphoceramide C (C26) -> ceramide-3 (C26) + mannose-(1D-myo-inositol 1-phosphate)2  (endoplasmic reticulum)
   Genes: I2GW24_TETBL

39. IPS phospholipase C, EC 3.1.4.-
   H2O + inositol phosphomannosylinositol phosphoceramide D (C24) -> ceramide-4 (C24) + mannose-(1D-myo-inositol 1-phosphate)2  (endoplasmic reticulum)
   Genes: I2GW24_TETBL

40. IPS phospholipase C, EC 3.1.4.-
   H2O + inositol phosphomannosylinositol phosphoceramide D (C26) -> ceramide-4 (C26) + mannose-(1D-myo-inositol 1-phosphate)2  (endoplasmic reticulum)
   Genes: I2GW24_TETBL

41. IPS phospholipase C, EC 3.1.4.-
   H2O + inositol-P-ceramide A (C24) -> 1D-myo-inositol 3-phosphate + ceramide-1 (C24)  (mitochondrion)
   Genes: I2GW24_TETBL

42. IPS phospholipase C, EC 3.1.4.-
   H2O + inositol-P-ceramide A (C26) -> 1D-myo-inositol 3-phosphate + ceramide-1 (C26)  (mitochondrion)
   Genes: I2GW24_TETBL

43. IPS phospholipase C, EC 3.1.4.-
   H2O + inositol-P-ceramide B' (C24) -> 1D-myo-inositol 3-phosphate + ceramide-2' (C24)  (mitochondrion)
   Genes: I2GW24_TETBL

44. IPS phospholipase C, EC 3.1.4.-
   H2O + inositol-P-ceramide B' (C26) -> 1D-myo-inositol 3-phosphate + ceramide-2' (C26)  (mitochondrion)
   Genes: I2GW24_TETBL

45. IPS phospholipase C, EC 3.1.4.-
   H2O + inositol-P-ceramide B (C24) -> 1D-myo-inositol 3-phosphate + ceramide-2 (C24)  (mitochondrion)
   Genes: I2GW24_TETBL

46. IPS phospholipase C, EC 3.1.4.-
   H2O + inositol-P-ceramide B (C26) -> 1D-myo-inositol 3-phosphate + ceramide-2 (C26)  (mitochondrion)
   Genes: I2GW24_TETBL

47. IPS phospholipase C, EC 3.1.4.-
   H2O + inositol-P-ceramide C (C24) -> 1D-myo-inositol 3-phosphate + ceramide-3 (C24)  (mitochondrion)
   Genes: I2GW24_TETBL

48. IPS phospholipase C, EC 3.1.4.-
   H2O + inositol-P-ceramide C (C26) -> 1D-myo-inositol 3-phosphate + ceramide-3 (C26)  (mitochondrion)
   Genes: I2GW24_TETBL

49. IPS phospholipase C, EC 3.1.4.-
   H2O + inositol-P-ceramide D (C24) -> 1D-myo-inositol 3-phosphate + ceramide-4 (C24)  (mitochondrion)
   Genes: I2GW24_TETBL

50. IPS phospholipase C, EC 3.1.4.-
   H2O + inositol-P-ceramide D (C26) -> 1D-myo-inositol 3-phosphate + ceramide-4 (C26)  (mitochondrion)
   Genes: I2GW24_TETBL

51. IPS phospholipase C, EC 3.1.4.-
   H2O + mannosylinositol phosphorylceramide A (C24) -> ceramide-1 (C24) + mannose-1D-myo-inositol 1-phosphate  (mitochondrion)
   Genes: I2GW24_TETBL

52. IPS phospholipase C, EC 3.1.4.-
   H2O + mannosylinositol phosphorylceramide A (C26) -> ceramide-1 (C26) + mannose-1D-myo-inositol 1-phosphate  (mitochondrion)
   Genes: I2GW24_TETBL

53. IPS phospholipase C, EC 3.1.4.-
   H2O + mannosylinositol phosphorylceramide B' (C24) -> ceramide-2' (C24) + mannose-1D-myo-inositol 1-phosphate  (mitochondrion)
   Genes: I2GW24_TETBL

54. IPS phospholipase C, EC 3.1.4.-
   H2O + mannosylinositol phosphorylceramide B' (C26) -> ceramide-2' (C26) + mannose-1D-myo-inositol 1-phosphate  (mitochondrion)
   Genes: I2GW24_TETBL

55. IPS phospholipase C, EC 3.1.4.-
   H2O + mannosylinositol phosphorylceramide B (C24) -> ceramide-2 (C24) + mannose-1D-myo-inositol 1-phosphate  (mitochondrion)
   Genes: I2GW24_TETBL

56. IPS phospholipase C, EC 3.1.4.-
   H2O + mannosylinositol phosphorylceramide B (C26) -> ceramide-2 (C26) + mannose-1D-myo-inositol 1-phosphate  (mitochondrion)
   Genes: I2GW24_TETBL

57. IPS phospholipase C, EC 3.1.4.-
   H2O + mannosylinositol phosphorylceramide C (C24) -> ceramide-3 (C24) + mannose-1D-myo-inositol 1-phosphate  (mitochondrion)
   Genes: I2GW24_TETBL

58. IPS phospholipase C, EC 3.1.4.-
   H2O + mannosylinositol phosphorylceramide C (C26) -> ceramide-3 (C26) + mannose-1D-myo-inositol 1-phosphate  (mitochondrion)
   Genes: I2GW24_TETBL

59. IPS phospholipase C, EC 3.1.4.-
   H2O + mannosylinositol phosphorylceramide D (C24) -> ceramide-4 (C24) + mannose-1D-myo-inositol 1-phosphate  (mitochondrion)
   Genes: I2GW24_TETBL

60. IPS phospholipase C, EC 3.1.4.-
   H2O + mannosylinositol phosphorylceramide D (C26) -> ceramide-4 (C26) + mannose-1D-myo-inositol 1-phosphate  (mitochondrion)
   Genes: I2GW24_TETBL

61. IPS phospholipase C, EC 3.1.4.-
   H2O + inositol phosphomannosylinositol phosphoceramide A (C24) -> ceramide-1 (C24) + mannose-(1D-myo-inositol 1-phosphate)2  (mitochondrion)
   Genes: I2GW24_TETBL

62. IPS phospholipase C, EC 3.1.4.-
   H2O + inositol phosphomannosylinositol phosphoceramide A (C26) -> ceramide-1 (C26) + mannose-(1D-myo-inositol 1-phosphate)2  (mitochondrion)
   Genes: I2GW24_TETBL

63. IPS phospholipase C, EC 3.1.4.-
   H2O + inositol phosphomannosylinositol phosphoceramide B' (C24) -> ceramide-2' (C24) + mannose-(1D-myo-inositol 1-phosphate)2  (mitochondrion)
   Genes: I2GW24_TETBL

64. IPS phospholipase C, EC 3.1.4.-
   H2O + inositol phosphomannosylinositol phosphoceramide B' (C26) -> ceramide-2' (C26) + mannose-(1D-myo-inositol 1-phosphate)2  (mitochondrion)
   Genes: I2GW24_TETBL

65. IPS phospholipase C, EC 3.1.4.-
   H2O + inositol phosphomannosylinositol phosphoceramide B (C24) -> ceramide-2 (C24) + mannose-(1D-myo-inositol 1-phosphate)2  (mitochondrion)
   Genes: I2GW24_TETBL

66. IPS phospholipase C, EC 3.1.4.-
   H2O + inositol phosphomannosylinositol phosphoceramide B (C26) -> ceramide-2 (C26) + mannose-(1D-myo-inositol 1-phosphate)2  (mitochondrion)
   Genes: I2GW24_TETBL

67. IPS phospholipase C, EC 3.1.4.-
   H2O + inositol phosphomannosylinositol phosphoceramide C (C24) -> ceramide-3 (C24) + mannose-(1D-myo-inositol 1-phosphate)2  (mitochondrion)
   Genes: I2GW24_TETBL

68. IPS phospholipase C, EC 3.1.4.-
   H2O + inositol phosphomannosylinositol phosphoceramide C (C26) -> ceramide-3 (C26) + mannose-(1D-myo-inositol 1-phosphate)2  (mitochondrion)
   Genes: I2GW24_TETBL

69. IPS phospholipase C, EC 3.1.4.-
   H2O + inositol phosphomannosylinositol phosphoceramide D (C24) -> ceramide-4 (C24) + mannose-(1D-myo-inositol 1-phosphate)2  (mitochondrion)
   Genes: I2GW24_TETBL

70. IPS phospholipase C, EC 3.1.4.-
   H2O + inositol phosphomannosylinositol phosphoceramide D (C26) -> ceramide-4 (C26) + mannose-(1D-myo-inositol 1-phosphate)2  (mitochondrion)
   Genes: I2GW24_TETBL

71. IPS phospholipase C, EC 3.1.4.-
   H2O + inositol-P-ceramide A (C24) -> 1D-myo-inositol 1-phosphate + ceramide-1 (C24)  (endoplasmic reticulum)
   Genes: I2GW24_TETBL

72. IPS phospholipase C, EC 3.1.4.-
   H2O + inositol-P-ceramide A (C26) -> 1D-myo-inositol 1-phosphate + ceramide-1 (C26)  (endoplasmic reticulum)
   Genes: I2GW24_TETBL

73. IPS phospholipase C, EC 3.1.4.-
   H2O + inositol-P-ceramide B' (C24) -> 1D-myo-inositol 1-phosphate + ceramide-2' (C24)  (endoplasmic reticulum)
   Genes: I2GW24_TETBL

74. IPS phospholipase C, EC 3.1.4.-
   H2O + inositol-P-ceramide B' (C26) -> 1D-myo-inositol 1-phosphate + ceramide-2' (C26)  (endoplasmic reticulum)
   Genes: I2GW24_TETBL

75. IPS phospholipase C, EC 3.1.4.-
   H2O + inositol-P-ceramide B (C24) -> 1D-myo-inositol 1-phosphate + ceramide-2 (C24)  (endoplasmic reticulum)
   Genes: I2GW24_TETBL

76. IPS phospholipase C, EC 3.1.4.-
   H2O + inositol-P-ceramide B (C26) -> 1D-myo-inositol 1-phosphate + ceramide-2 (C26)  (endoplasmic reticulum)
   Genes: I2GW24_TETBL

77. IPS phospholipase C, EC 3.1.4.-
   H2O + inositol-P-ceramide C (C24) -> 1D-myo-inositol 1-phosphate + ceramide-3 (C24)  (endoplasmic reticulum)
   Genes: I2GW24_TETBL

78. IPS phospholipase C, EC 3.1.4.-
   H2O + inositol-P-ceramide C (C26) -> 1D-myo-inositol 1-phosphate + ceramide-3 (C26)  (endoplasmic reticulum)
   Genes: I2GW24_TETBL

79. IPS phospholipase C, EC 3.1.4.-
   H2O + inositol-P-ceramide D (C24) -> 1D-myo-inositol 1-phosphate + ceramide-4 (C24)  (endoplasmic reticulum)
   Genes: I2GW24_TETBL

80. IPS phospholipase C, EC 3.1.4.-
   H2O + inositol-P-ceramide D (C26) -> 1D-myo-inositol 1-phosphate + ceramide-4 (C26)  (endoplasmic reticulum)
   Genes: I2GW24_TETBL

81. serine palmitotransferase, EC 2.3.1.50
   L-serine + palmitoyl-CoA -> 3-ketosphinganine + CO2 + CoA  (endoplasmic reticulum)
   Genes: (I2H8Z9_TETBL and I2GX08_TETBL and I2H281_TETBL) or (I2GX08_TETBL and I2H281_TETBL)

82. 3-dehydrosphinganine reductase, EC 1.1.1.102
   3-ketosphinganine + 2 H+ + NADPH -> NADP(+) + sphinganine  (endoplasmic reticulum)
   Genes: I2H3R6_TETBL

Genes: I2H3R6_TETBL, I2GVD8_TETBL, I2GZ25_TETBL, I2H283_TETBL, I2H8I7_TETBL, I2GYT5_TETBL, I2H8F5_TETBL, I2GW24_TETBL, I2GVD6_TETBL, I2H8Z9_TETBL, I2GX08_TETBL, I2H281_TETBL, I2H3V8_TETBL, I2GZ18_TETBL, I2H6J0_TETBL, I2H4S0_TETBL